A KEGG organism pathway
Organism: Nocardioides lacus (Prokaryotes > Bacteria > Actinomycetota > Nocardioides)
Genes are placed on KEGG's reference pathway by orthology. The organism may not use every step.
Only part of this genome's gene assignments is listed here.

[Interactions and regulation (reference wiring, genes placed by orthology)]
  Orthophosphate is linked to pstC (relation type not given).
  Maltose/Maltodextrin is linked to ugpC (relation type not given).
  Galactose oligosaccharide/Cyclomaltodextrin/Maltodextrin is linked to ugpC (relation type not given).
  L-Valine/L-Leucine/L-Isoleucine is linked to P5P86_08760 [livG] (relation type not given).
  Melibiose/Raffinose/Isomaltotriose is linked to ugpC (relation type not given).
  Lactose/L-Arabinose is linked to P5P86_19775 [lacF] (relation type not given).
  Mannitol/D-Sorbitol is linked to ugpC (relation type not given).
  Sucrose/Maltose/alpha,alpha-Trehalose is linked to ugpC (relation type not given).
  Cellobiose is linked to ugpC (relation type not given).
  alpha-1,5-L-Arabinobiose/alpha-1,5-L-Arabinotriose/alpha-1,5-L-Arabinotetraose is linked to ugpC (relation type not given).
  Chitobiose is linked to ugpC (relation type not given).
  D-Glucose/D-Mannose is linked to ugpC (relation type not given).
  D-Xylose is linked to P5P86_10505 [xylF] (relation type not given).
  AI-2/D-Ribose/D-Xylose is linked to P5P86_12510 [rbsB] (relation type not given).
  Biotin is linked to P5P86_07360 [bioM] (relation type not given).
  D-Rhamnose is linked to rhaS (relation type not given).

[Genes]
  P5P86_08760: ABC transporter ATP-binding protein [K01995]
  pstC (P5P86_02795): phosphate transport system permease protein [K02037]
  pstC (P5P86_05710): phosphate transport system permease protein [K02037]
  pstC (P5P86_18000): phosphate transport system permease protein [K02037]
  pstC (P5P86_19290): phosphate transport system permease protein [K02037]
  ftsX (P5P86_06675): cell division transport system permease protein [K09811]
  ftsE (P5P86_06670): cell division transport system ATP-binding protein [K09812]
  ugpC (P5P86_06115): multiple sugar transport system ATP-binding protein [K10112; EC 7.5.2.-]
  ugpC (P5P86_06135): multiple sugar transport system ATP-binding protein [K10112; EC 7.5.2.-]
  P5P86_19775: sugar ABC transporter permease [K10189]
  P5P86_12510: sugar ABC transporter substrate-binding protein [K10439]
  P5P86_10505: substrate-binding domain-containing protein [K10543]
  rhaS (P5P86_18140): rhamnose transport system substrate-binding protein [K10559]
  cydD (P5P86_05900): ATP-binding cassette, subfamily C, bacterial CydCD [K16014]
  P5P86_07360: ABC transporter ATP-binding protein [K16784; EC 7.6.2.-]
  P5P86_03845: extracellular solute-binding protein [K23163]

The pathway described above: ABC transporters - Nocardioides lacus
KEGG pathway nlb02010
Class: Environmental Information Processing > Membrane transport
